Organism: Brachypodium distachyon
Source: MapMan bin assignment (PLAZA 5.0)

Genes assigned to this bin (1):
- LOC100830802 (protein SHORT-ROOT 1)

MapMan bin: External stimuli response > gravity > sensing and signalling > transcription factor (SHR)
Identifier: 26.3.1.4
Parent bin: External stimuli response > gravity > sensing and signalling
